Organism: Caballeronia catudaia. Proteins placed by automatic annotation (unreviewed entries).

Other members. Genes: AWB75_01143 (A0A157ZSL8)

Pathway: 4-hydroxyphenylacetate degradation (aromatic compound metabolism) in Caballeronia catudaia.
